Glycine biosynthesis in Polynucleobacter kasalickyi

Class: Amino-acid biosynthesis. Proteins placed by automatic annotation (unreviewed entries).

Sub-pathway: glycine from L-serine
Step 1 of 1: glycine hydroxymethyltransferase (EC 2.1.2.1). Genes: glyA (SAMN06296008_10153, A0A1W1Y1W7)
  (6R)-5,10-methylene-5,6,7,8-tetrahydrofolate + glycine + H2O = (6S)-5,6,7,8-tetrahydrofolate + L-serine [RHEA:15481]
